A KEGG organism pathway
Organism: Pseudogemmobacter blasticus (Prokaryotes > Bacteria > Alphaproteobacteria > Pseudogemmobacter)
The steps and any description are KEGG's general ones. This genome's genes are matched to them by orthology.

## Reaction sequence 1
1) Tetrahydrofolate <=> 5,10-Methylenetetrahydrofolate. 5,10-Methylenetetrahydrofolate + Glycine + H2O <=> Tetrahydrofolate + L-Serine (R00945, EC 2.1.2.1). Catalysed by glycine hydroxymethyltransferase: B6K69_07555, glyA (B6K69_14815).
2) 5,10-Methylenetetrahydrofolate <=> 5,10-Methenyltetrahydrofolate. 5,10-Methylenetetrahydrofolate + NADP+ <=> 5,10-Methenyltetrahydrofolate + NADPH (R01220, EC 1.5.1.5). Catalysed by methylenetetrahydrofolate dehydrogenase (NADP+) / methenyltetrahydrofolate cyclohydrolase: B6K69_14330, B6K69_14335.
3) 5,10-Methenyltetrahydrofolate <=> 10-Formyltetrahydrofolate. 5,10-Methenyltetrahydrofolate + H2O <=> 10-Formyltetrahydrofolate + H+ (R01655, EC 3.5.4.9). Catalysed by methylenetetrahydrofolate dehydrogenase (NADP+) / methenyltetrahydrofolate cyclohydrolase: B6K69_14330, B6K69_14335.
4) 10-Formyltetrahydrofolate <=> Tetrahydrofolate. Tetrahydrofolate + Formate + ATP <=> ADP + Orthophosphate + 10-Formyltetrahydrofolate (R00943, EC 6.3.4.3). Catalysed by formate--tetrahydrofolate ligase: B6K69_14320.

## Reaction sequence 2
1) Choline => Betaine aldehyde. Choline + Acceptor <=> Betaine aldehyde + Reduced acceptor (R01025, EC 1.1.99.1). Catalysed by choline dehydrogenase: B6K69_05575.
2) Betaine aldehyde => Betaine. Betaine aldehyde + NAD+ + H2O <=> Betaine + NADH + 2 H+ (R02565, EC 1.2.1.8). Catalysed by betaine-aldehyde dehydrogenase: B6K69_05580. Alternatively: Betaine aldehyde + NADP+ + H2O <=> Betaine + NADPH + 2 H+ (R02566, EC 1.2.1.8). Catalysed by betaine-aldehyde dehydrogenase: B6K69_05580.

## Reaction sequence 3 (genes listed for only part of it)
1) L-Methionine => S-Adenosyl-L-methionine. Orthophosphate + Diphosphate + S-Adenosyl-L-methionine <=> ATP + L-Methionine + H2O (R00177, EC 2.5.1.6). Catalysed by S-adenosylmethionine synthetase: B6K69_06020.
2) S-Adenosyl-L-methionine => S-Adenosyl-L-homocysteine. S-Adenosyl-L-methionine + DNA cytosine <=> S-Adenosyl-L-homocysteine + 5-Methylcytosine in DNA (R04858, EC 2.1.1.37). Catalysed by DNA (cytosine-5)-methyltransferase 1: B6K69_15940.
3) S-Adenosyl-L-homocysteine => L-Homocysteine. S-Adenosyl-L-homocysteine + H2O <=> Adenosine + L-Homocysteine (R00192, EC 3.13.2.1). Catalysed by adenosylhomocysteinase: B6K69_10345.
4) L-Serine + L-Homocysteine => L-Cystathionine. Reaction R01290. No gene is listed for this step.

## Further reactions
- N,N-Dimethylglycine => Sarcosine. N,N-Dimethylglycine + Tetrahydrofolate + Electron-transferring flavoprotein <=> Sarcosine + 5,10-Methylenetetrahydrofolate + Reduced electron-transferring flavoprotein (R01565, EC 1.5.8.4). Catalysed by dimethylglycine dehydrogenase: B6K69_00135, B6K69_00670, B6K69_07415.
- L-Cystathionine => L-Cysteine. L-Cystathionine + H2O <=> L-Cysteine + Ammonia + 2-Oxobutanoate (R01001, EC 4.4.1.1). Catalysed by cystathionine gamma-lyase: B6K69_00160.
- 5-Methyltetrahydrofolate <=> Tetrahydrofolate. 5-Methyltetrahydrofolate + L-Homocysteine <=> Tetrahydrofolate + L-Methionine (R00946, EC 2.1.1.13). Catalysed by 5-methyltetrahydrofolate--homocysteine methyltransferase: B6K69_01325, B6K69_16330.
- Tetrahydrofolate <=> 5,10-Methylenetetrahydrofolate. [Protein]-S8-aminomethyldihydrolipoyllysine + Tetrahydrofolate <=> Dihydrolipoylprotein + 5,10-Methylenetetrahydrofolate + Ammonia (R04125, EC 2.1.2.10). Catalysed by glycine cleavage system T protein (aminomethyltransferase): gcvT (B6K69_06365).
- 5,10-Methylenetetrahydrofolate <=> Tetrahydrofolate. 5,10-Methylenetetrahydrofolate + dUMP + NADPH + H+ <=> Tetrahydrofolate + dTMP + NADP+ (R06613, EC 2.1.1.148). Catalysed by thymidylate synthase (FAD): B6K69_17045.
- 5,10-Methylenetetrahydrofolate => 5-Methyltetrahydrofolate. 5-Methyltetrahydrofolate + NAD+ <=> 5,10-Methylenetetrahydrofolate + NADH + H+ (R07168, EC 1.5.1.54). Catalysed by methylenetetrahydrofolate reductase (NADH): B6K69_01330, B6K69_05650.
- 5,10-Methenyltetrahydrofolate => Folinic acid. Folinic acid <=> 5,10-Methenyltetrahydrofolate + H2O (R02300, EC 2.1.2.10). Catalysed by glycine cleavage system T protein (aminomethyltransferase): gcvT.
- Folinic acid => 5,10-Methenyltetrahydrofolate. ATP + Folinic acid + H+ <=> ADP + Orthophosphate + 5,10-Methenyltetrahydrofolate (R02301, EC 6.3.3.2). Catalysed by 5-formyltetrahydrofolate cyclo-ligase: B6K69_05795.
- 5,10-Methenyltetrahydrofolate => Tetrahydrofolate. 5'-Phosphoribosylglycinamide + 5,10-Methenyltetrahydrofolate + H2O <=> 5'-Phosphoribosyl-N-formylglycinamide + Tetrahydrofolate (R04326, EC 2.1.2.2). Catalysed by phosphoribosylglycinamide formyltransferase 1: B6K69_04985.
- 10-Formyltetrahydrofolate <=> Tetrahydrofolate. 10-Formyltetrahydrofolate + 5'-Phosphoribosylglycinamide <=> Tetrahydrofolate + 5'-Phosphoribosyl-N-formylglycinamide (R04325, EC 2.1.2.2). Catalysed by phosphoribosylglycinamide formyltransferase 1: B6K69_04985.
- 10-Formyltetrahydrofolate <=> Tetrahydrofolate. 10-Formyltetrahydrofolate + 1-(5'-Phosphoribosyl)-5-amino-4-imidazolecarboxamide <=> Tetrahydrofolate + 1-(5'-Phosphoribosyl)-5-formamido-4-imidazolecarboxamide (R04560, EC 2.1.2.3). Catalysed by phosphoribosylaminoimidazolecarboxamide formyltransferase / IMP cyclohydrolase: B6K69_08815.

## Other genes on the map
- B6K69_06355: glycine dehydrogenase (aminomethyl-transferring) [K00281; EC 1.4.4.2]
- B6K69_02670: dihydrolipoyl dehydrogenase [K00382; EC 1.8.1.4]
- B6K69_07705: dihydrolipoyl dehydrogenase [K00382; EC 1.8.1.4]
- B6K69_06360: glycine cleavage system protein H [K02437]

Name of this pathway: One carbon pool by folate - Pseudogemmobacter blasticus
KEGG pathway rbl00670
Class: Metabolism > Metabolism of cofactors and vitamins

## Modules complete in this genome
- C1-unit interconversion, prokaryotes (M00140)
- Betaine biosynthesis, choline => betaine (M00555)
- Glycine cleavage system (M00621)
